Pathway: Arginine and proline metabolism - Microbispora hainanensis
KEGG pathway mhai00330
Organism: Microbispora hainanensis (Prokaryotes > Bacteria > Actinomycetota > Microbispora)
Derived from the reference map by orthology, which does not show that the pathway is active here.
Class: Metabolism > Amino acid metabolism

## Proline metabolism (module M00972, complete in this genome)
1) L-Ornithine <=> L-Glutamate 5-semialdehyde. L-Ornithine + 2-Oxoglutarate <=> L-Glutamate 5-semialdehyde + L-Glutamate (R00667, EC 2.6.1.13). Catalysed by ornithine--oxo-acid transaminase: rocD (OHB01_22345).
2) L-Glutamate 5-semialdehyde <=> (S)-1-Pyrroline-5-carboxylate. L-Glutamate 5-semialdehyde <=> (S)-1-Pyrroline-5-carboxylate + H2O (R03314). Non-enzymatic.
3) (S)-1-Pyrroline-5-carboxylate <=> L-Proline. L-Proline + NAD+ <=> (S)-1-Pyrroline-5-carboxylate + NADH + H+ (R01248, EC 1.5.1.2). Catalysed by pyrroline-5-carboxylate reductase: proC (OHB01_13275). Alternatively: L-Proline + NADP+ <=> (S)-1-Pyrroline-5-carboxylate + NADPH + H+ (R01251, EC 1.5.1.2). Catalysed by pyrroline-5-carboxylate reductase: proC.
4) L-Proline => (S)-1-Pyrroline-5-carboxylate. L-Proline + Quinone <=> (S)-1-Pyrroline-5-carboxylate + Hydroquinone (R01253, EC 1.5.5.2). Catalysed by proline dehydrogenase: OHB01_25430.

## Proline biosynthesis, glutamate => proline (module M00015, complete in this genome)
1) L-Glutamate => L-Glutamyl 5-phosphate. ATP + L-Glutamate <=> ADP + L-Glutamyl 5-phosphate (R00239, EC 2.7.2.11). Catalysed by glutamate 5-kinase: proB (OHB01_39805).
2) L-Glutamyl 5-phosphate => L-Glutamate 5-semialdehyde. L-Glutamate 5-semialdehyde + Orthophosphate + NADP+ <=> L-Glutamyl 5-phosphate + NADPH + H+ (R03313, EC 1.2.1.41). Catalysed by glutamate-5-semialdehyde dehydrogenase: OHB01_39800.
3) L-Glutamate 5-semialdehyde <=> (S)-1-Pyrroline-5-carboxylate. L-Glutamate 5-semialdehyde <=> (S)-1-Pyrroline-5-carboxylate + H2O (R03314). Non-enzymatic.
4) (S)-1-Pyrroline-5-carboxylate <=> L-Proline. Reaction R01251 (proC), as in step 3 of module M00972.

## Further reactions
- Agmatine => Putrescine. Agmatine + H2O <=> Putrescine + Urea (R01157, EC 3.5.3.11). Catalysed by agmatinase: speB (OHB01_19355).
- N4-Acetylaminobutanal => 4-Acetamidobutanoate. N4-Acetylaminobutanal + NAD+ + H2O <=> 4-Acetamidobutanoate + NADH + H+ (R05050, EC 1.2.1.3). Catalysed by aldehyde dehydrogenase (NAD+): OHB01_00165, OHB01_02470, OHB01_11785, OHB01_14575, OHB01_31605.
- L-Glutamate 5-semialdehyde => L-Glutamate. L-Glutamate 5-semialdehyde + NADP+ + H2O <=> L-Glutamate + NADPH + H+ (R13148, EC 1.2.1.88). Catalysed by 1-pyrroline-5-carboxylate dehydrogenase: pruA (OHB01_25425).
- L-Arginine => L-Ornithine. L-Arginine + 2 H2O <=> L-Ornithine + CO2 + 2 Ammonia (R13308, EC 3.5.3.27). Catalysed by arginine dihydrolase: OHB01_22350.
- 4-Guanidinobutanamide => 4-Guanidinobutanoate. 4-Guanidinobutanamide + H2O <=> 4-Guanidinobutanoate + Ammonia (R03180, EC 3.5.1.4). Catalysed by amidase: OHB01_00195, OHB01_05440, OHB01_24435, OHB01_29720.
- 4-Aminobutyraldehyde => 4-Aminobutanoate. 4-Aminobutyraldehyde + NADP+ + H2O <=> 4-Aminobutanoate + NADPH + H+ (R01986, EC 1.2.1.3). Catalysed by aldehyde dehydrogenase (NAD+): OHB01_00165, OHB01_02470, OHB01_11785, OHB01_14575, OHB01_31605.
- 4-Aminobutyraldehyde => 4-Aminobutanoate. 4-Aminobutyraldehyde + NAD+ + H2O <=> 4-Aminobutanoate + NADH + H+ (R02549, EC 1.2.1.3). Catalysed by aldehyde dehydrogenase (NAD+): OHB01_00165, OHB01_02470, OHB01_11785, OHB01_14575, OHB01_31605.
- Putrescine => N-Acetylputrescine. Acetyl-CoA + Putrescine <=> CoA + N-Acetylputrescine (R01154, EC 2.3.1.57). Catalysed by diamine N-acetyltransferase: OHB01_28575.
- Creatinine <=> Creatine. Creatinine + H2O <=> Creatine (R01884, EC 3.5.2.10). Catalysed by creatinine amidohydrolase: OHB01_26605.
- Creatinine => N-Methylhydantoin. Creatinine + H2O <=> N-Methylhydantoin + Ammonia (R02922, EC 3.5.4.21). Catalysed by cytosine/creatinine deaminase: OHB01_21620.
- N-Methylhydantoin <=> N-Carbamoylsarcosine. ATP + N-Methylhydantoin + 2 H2O <=> ADP + Orthophosphate + N-Carbamoylsarcosine (R03187, EC 3.5.2.14). Catalysed by N-methylhydantoinase A: OHB01_03925, OHB01_37400; N-methylhydantoinase B: OHB01_03920, OHB01_18625, OHB01_37395.
- L-Glutamate 5-semialdehyde => L-Glutamate. L-Glutamate 5-semialdehyde + NAD+ + H2O <=> L-Glutamate + NADH + H+ (R00245, EC 1.2.1.88). Catalysed by 1-pyrroline-5-carboxylate dehydrogenase: pruA.
- (S)-1-Pyrroline-5-carboxylate => L-Glutamate. (S)-1-Pyrroline-5-carboxylate + NAD+ + 2 H2O <=> L-Glutamate + NADH + H+ (R00707, EC 1.2.1.88). Catalysed by 1-pyrroline-5-carboxylate dehydrogenase: pruA.
- L-1-Pyrroline-3-hydroxy-5-carboxylate => Hydroxyproline. Hydroxyproline + NAD+ <=> L-1-Pyrroline-3-hydroxy-5-carboxylate + NADH + H+ (R03291, EC 1.5.1.2). Catalysed by pyrroline-5-carboxylate reductase: proC.
- L-1-Pyrroline-3-hydroxy-5-carboxylate => Hydroxyproline. Hydroxyproline + NADP+ <=> L-1-Pyrroline-3-hydroxy-5-carboxylate + NADPH + H+ (R03293, EC 1.5.1.2). Catalysed by pyrroline-5-carboxylate reductase: proC.
- L-4-Hydroxyglutamate semialdehyde => L-erythro-4-Hydroxyglutamate. L-erythro-4-Hydroxyglutamate + NADH + H+ <=> L-4-Hydroxyglutamate semialdehyde + NAD+ + H2O (R05051, EC 1.2.1.88). Catalysed by 1-pyrroline-5-carboxylate dehydrogenase: pruA.
- L-erythro-4-Hydroxyglutamate => (4R)-4-Hydroxy-2-oxoglutarate. L-erythro-4-Hydroxyglutamate + 2-Oxoglutarate <=> (4R)-4-Hydroxy-2-oxoglutarate + L-Glutamate (R05052, EC 2.6.1.1). Catalysed by aspartate aminotransferase: OHB01_15885.
- L-1-Pyrroline-3-hydroxy-5-carboxylate => L-erythro-4-Hydroxyglutamate. L-1-Pyrroline-3-hydroxy-5-carboxylate + NAD+ + 2 H2O <=> L-erythro-4-Hydroxyglutamate + NADH + H+ (R04444, EC 1.2.1.88). Catalysed by 1-pyrroline-5-carboxylate dehydrogenase: pruA.
- L-1-Pyrroline-3-hydroxy-5-carboxylate => L-erythro-4-Hydroxyglutamate. L-1-Pyrroline-3-hydroxy-5-carboxylate + NADP+ + 2 H2O <=> L-erythro-4-Hydroxyglutamate + NADPH + H+ (R04445, EC 1.2.1.88). Catalysed by 1-pyrroline-5-carboxylate dehydrogenase: pruA.
- Peptide => L-Proline. Peptide + H2O <=> L-Proline + Peptide (R00135, EC 3.4.11.5). Catalysed by proline iminopeptidase: OHB01_10820.

## Other genes on the map
- speB (OHB01_20715): agmatinase [K25365; EC 3.5.3.7, 3.5.3.10]

## Modules complete in this genome
- Proline biosynthesis, glutamate => proline (M00015)
- Proline degradation, proline => glutamate (M00970)
- Proline metabolism (M00972)
